A KEGG organism pathway
Organism: Saccharomyces eubayanus (Eukaryotes > Fungi > Ascomycetes > Saccharomycetes)
Derived from the reference map by orthology, which does not show that the pathway is active here.

Reactions
- O-1-Alk-1-enyl-2-acyl-sn-glycero-3-phosphoethanolamine => 1-(1-Alkenyl)-sn-glycero-3-phosphoethanolamine. O-1-Alk-1-enyl-2-acyl-sn-glycero-3-phosphoethanolamine + H2O <=> 1-(1-Alkenyl)-sn-glycero-3-phosphoethanolamine + Carboxylate (R07379, EC 3.1.1.4). Catalysed by TAG lipase / steryl ester hydrolase / phospholipase A2 / LPA acyltransferase: DI49_3459.
- O-1-Alk-1-enyl-2-acyl-sn-glycero-3-phosphoethanolamine => 2-Acyl-1-(1-alkenyl)-sn-glycero-3-phosphate. O-1-Alk-1-enyl-2-acyl-sn-glycero-3-phosphoethanolamine + H2O <=> 2-Acyl-1-(1-alkenyl)-sn-glycero-3-phosphate + Ethanolamine (R07385, EC 3.1.4.4). Catalysed by phospholipase D1/2: DI49_3404.
- 1-Alkyl-2-acetyl-sn-glycerol => 2-Acetyl-1-alkyl-sn-glycero-3-phosphocholine. CDP-choline + 1-Alkyl-2-acetyl-sn-glycerol <=> CMP + 2-Acetyl-1-alkyl-sn-glycero-3-phosphocholine (R04321, EC 2.7.8.2). Catalysed by diacylglycerol cholinephosphotransferase: DI49_4606.
- 2-Acetyl-1-alkyl-sn-glycero-3-phosphocholine => 1-Organyl-2-lyso-sn-glycero-3-phosphocholine. 2-Acetyl-1-alkyl-sn-glycero-3-phosphocholine + H2O <=> 1-Organyl-2-lyso-sn-glycero-3-phosphocholine + Acetate (R04452, EC 3.1.1.47). Catalysed by platelet-activating factor acetylhydrolase IB subunit alpha: DI49_5089.
- 1-Organyl-2-lyso-sn-glycero-3-phosphocholine => 2-Acetyl-1-alkyl-sn-glycero-3-phosphocholine. Acetyl-CoA + 1-Organyl-2-lyso-sn-glycero-3-phosphocholine <=> CoA + 2-Acetyl-1-alkyl-sn-glycero-3-phosphocholine (R03437, EC 2.3.1.67). Catalysed by lysophospholipid acyltransferase: DI49_5008.
- 1-Radyl-2-acyl-sn-glycero-3-phosphocholine => 1-Organyl-2-lyso-sn-glycero-3-phosphocholine. 1-Radyl-2-acyl-sn-glycero-3-phosphocholine + H2O <=> 1-Organyl-2-lyso-sn-glycero-3-phosphocholine + Carboxylate (R07387, EC 3.1.1.4). Catalysed by TAG lipase / steryl ester hydrolase / phospholipase A2 / LPA acyltransferase: DI49_3459.
- 1-Alkyl-2-acylglycerol => 1-Radyl-2-acyl-sn-glycero-3-phosphocholine. 1-Alkyl-2-acylglycerol + CDP-choline <=> 1-Radyl-2-acyl-sn-glycero-3-phosphocholine + CMP (R07389, EC 2.7.8.2). Catalysed by diacylglycerol cholinephosphotransferase: DI49_4606.
- O-Alkylglycerone phosphate => 1-Alkyl-sn-glycero-3-phosphate. 1-Alkyl-sn-glycero-3-phosphate + NADP+ <=> O-Alkylglycerone phosphate + NADPH + H+ (R04360, EC 1.1.1.101). Catalysed by 1-acylglycerone phosphate reductase: DI49_2662.

Name of this pathway: Ether lipid metabolism - Saccharomyces eubayanus
KEGG pathway seub00565
Class: Metabolism > Lipid metabolism
